L-leucine biosynthesis in [Bacteroides] pectinophilus ATCC 43243

Class: Amino-acid biosynthesis. Proteins placed by automatic annotation (unreviewed entries).

Sub-pathway: L-leucine from 3-methyl-2-oxobutanoate
Step 1 of 4: 2-isopropylmalate synthase (EC 2.3.3.13). Genes: leuA (BACPEC_00966, B7AQK9)
  3-methyl-2-oxobutanoate + acetyl-CoA + H2O = (2S)-2-isopropylmalate + CoA + H(+) [RHEA:21524]
Step 2 of 4: 3-isopropylmalate dehydratase (EC 4.2.1.33). Genes: leuC (BACPEC_00565, B7APF9), leuD (BACPEC_00566, B7APG0), leuD (BACPEC_00569, B7APG3)
  (2R,3S)-3-isopropylmalate = (2S)-2-isopropylmalate [RHEA:32287]
Step 3 of 4: 3-isopropylmalate dehydrogenase (EC 1.1.1.85). Genes: leuB (BACPEC_00829, B7AQ73)
  (2R,3S)-3-isopropylmalate + NAD(+) = 4-methyl-2-oxopentanoate + CO2 + NADH [RHEA:32271]
Step 4 of 4: branched-chain-amino-acid transaminase (EC 2.6.1.42). Genes: BACPEC_00503 (B7AP99)
  L-valine + 2-oxoglutarate = 3-methyl-2-oxobutanoate + L-glutamate [RHEA:24813]
  L-isoleucine + 2-oxoglutarate = (S)-3-methyl-2-oxopentanoate + L-glutamate [RHEA:24801]
  L-leucine + 2-oxoglutarate = 4-methyl-2-oxopentanoate + L-glutamate [RHEA:18321]
